One subsystem of Gut microbiome atlas model msp_1711, a genome-scale metabolic model of unclassified Roseburia (metagenomic species pangenome msp_1711): 5 reactions.
The model file names no subsystems; reactions are grouped by the subsystem or pathway that their identifiers have in BiGG, VMH, KEGG or MetaCyc, so a group may be only a fragment of its pathway.

1. L-Lysine 2,3-aminomutase, EC 5.4.3.2
   L-Lysine <=> L-beta-Lysine  (cytosol)

2. (3S)-3,6-Diaminohexanoate 5,6-aminomutase, EC 5.4.3.3
   L-beta-Lysine <=> (3S,5S)-3,5-Diaminocaproate  (cytosol)

3. L-Lysine carboxy-lyase, EC 4.1.1.18
   L-Lysine + H+ => CO2 + Cadaverine  (cytosol)

4. L-3-Aminobutyryl-CoA ammonia-lyase, EC 4.3.1.14
   L-3-Aminobutyryl-CoA => NH3 + Crotonyl-CoA  (cytosol)

5. 5,10-Methylenetetrahydrofolate:glycine hydroxymethyltransferase, EC 2.1.2.1, 4.1.2.-
   Glycine + 4-Trimethylammoniobutanal <=> 3-Hydroxy-N6,N6,N6-trimethyl-L-lysine  (cytosol)

Subsystem: Lysine degradation